# Cellular respiration > oxidative phosphorylation > NADH dehydrogenase complex > non-core modules > beta subcomplex

Organism: Erigeron canadensis
Source: MapMan bin assignment (PLAZA 5.0)

Cellular respiration > oxidative phosphorylation > NADH dehydrogenase complex > non-core modules > beta subcomplex > component NDUFB1 (1):
ECA246G1213

Cellular respiration > oxidative phosphorylation > NADH dehydrogenase complex > non-core modules > beta subcomplex > component NDUFB2 (1):
- ECA248G1104

Cellular respiration > oxidative phosphorylation > NADH dehydrogenase complex > non-core modules > beta subcomplex > component NDUFB3 (1):
ECA236G3879

Cellular respiration > oxidative phosphorylation > NADH dehydrogenase complex > non-core modules > beta subcomplex > component NDUFB4 (1):
ECA240G4690

Cellular respiration > oxidative phosphorylation > NADH dehydrogenase complex > non-core modules > beta subcomplex > component NDUFB7 (1):
- ECA233G2357

Cellular respiration > oxidative phosphorylation > NADH dehydrogenase complex > non-core modules > beta subcomplex > component NDUFB8 (1):
- ECA233G3117

Cellular respiration > oxidative phosphorylation > NADH dehydrogenase complex > non-core modules > beta subcomplex > component NDUFB9 (1):
ECA246G1492

Cellular respiration > oxidative phosphorylation > NADH dehydrogenase complex > non-core modules > beta subcomplex > component NDUFB10 (1):
- ECA233G5146

Cellular respiration > oxidative phosphorylation > NADH dehydrogenase complex > non-core modules > beta subcomplex > component NDUFB11 (1):
- ECA236G1810

Identifier: 2.4.1.4.2
Parent bin: Cellular respiration > oxidative phosphorylation > NADH dehydrogenase complex > non-core modules
Child terms with annotated genes: Cellular respiration > oxidative phosphorylation > NADH dehydrogenase complex > non-core modules > beta subcomplex > component NDUFB1 (1); Cellular respiration > oxidative phosphorylation > NADH dehydrogenase complex > non-core modules > beta subcomplex > component NDUFB2 (1); Cellular respiration > oxidative phosphorylation > NADH dehydrogenase complex > non-core modules > beta subcomplex > component NDUFB3 (1); Cellular respiration > oxidative phosphorylation > NADH dehydrogenase complex > non-core modules > beta subcomplex > component NDUFB4 (1); Cellular respiration > oxidative phosphorylation > NADH dehydrogenase complex > non-core modules > beta subcomplex > component NDUFB7 (1); Cellular respiration > oxidative phosphorylation > NADH dehydrogenase complex > non-core modules > beta subcomplex > component NDUFB8 (1); Cellular respiration > oxidative phosphorylation > NADH dehydrogenase complex > non-core modules > beta subcomplex > component NDUFB9 (1); Cellular respiration > oxidative phosphorylation > NADH dehydrogenase complex > non-core modules > beta subcomplex > component NDUFB10 (1); Cellular respiration > oxidative phosphorylation > NADH dehydrogenase complex > non-core modules > beta subcomplex > component NDUFB11 (1)
